Pyruvate fermentation to lactate in Alkalibacterium thalassium

Class: Fermentation. Proteins placed by automatic annotation (unreviewed entries).

Sub-pathway: (S)-lactate from pyruvate
Step 1 of 1: L-lactate dehydrogenase (EC 1.1.1.27). Genes: ldh (SAMN04488098_101119, A0A1G8YW03)
  (S)-lactate + NAD(+) = pyruvate + NADH + H(+) [RHEA:23444]
